MapMan bin: Redox homeostasis > ascorbate-based redox regulation > ascorbate metabolism > L-galactose biosynthesis pathway > phosphomannose isomerase (PMI)
Species: Arabidopsis thaliana
Database: MapMan bin assignment (PLAZA 5.0)
Identifier: 10.5.6.1.1
Parent bin: Redox homeostasis > ascorbate-based redox regulation > ascorbate metabolism > L-galactose biosynthesis pathway

Genes assigned to this bin (2):
- DIN9 (Mannose-6-phosphate isomerase, type I)
- MEE31 (Mannose-6-phosphate isomerase, type I)
